UMP biosynthesis via de novo pathway in Novosphingobium sediminicola

Class: Pyrimidine metabolism. Proteins placed by automatic annotation (unreviewed entries).

Sub-pathway: (S)-dihydroorotate from bicarbonate
Step 1 of 3: carbamoyl-phosphate synthase (glutamine-hydrolyzing) (EC 6.3.5.5); glutaminase (EC 3.5.1.2). Genes: carA (GGR38_001675, A0A7W6CDW6)
  hydrogencarbonate + L-glutamine + 2 ATP + H2O = carbamoyl phosphate + L-glutamate + 2 ADP + phosphate + 2 H(+) [RHEA:18633]
  L-glutamine + H2O = L-glutamate + NH4(+) [RHEA:15889]
Step 1 of 3: carbamoyl-phosphate synthase (glutamine-hydrolyzing) (EC 6.3.5.5); carbamoyl-phosphate synthase (ammonia) (EC 6.3.4.16). Genes: carB (GGR38_001674, A0A7W6CG05)
  hydrogencarbonate + L-glutamine + 2 ATP + H2O = carbamoyl phosphate + L-glutamate + 2 ADP + phosphate + 2 H(+) [RHEA:18633]
  hydrogencarbonate + NH4(+) + 2 ATP = carbamoyl phosphate + 2 ADP + phosphate + 2 H(+) [RHEA:18029]
Step 2 of 3: aspartate carbamoyltransferase (EC 2.1.3.2). Genes: pyrB (GGR38_000223, A0A7W6CB42)
  carbamoyl phosphate + L-aspartate = N-carbamoyl-L-aspartate + phosphate + H(+) [RHEA:20013]

Sub-pathway: orotate from (S)-dihydroorotate (quinone route)
Step 1 of 1: dihydroorotate dehydrogenase (quinone) (EC 1.3.5.2). Genes: pyrD (GGR38_003707, A0A7W6G7W9)
  (S)-dihydroorotate + a quinone = orotate + a quinol [RHEA:30187]

Sub-pathway: UMP from orotate
Step 1 of 2: orotate phosphoribosyltransferase (EC 2.4.2.10). Genes: pyrE (GGR38_002974, A0A7W6CQV5)
  orotidine 5'-phosphate + diphosphate = orotate + 5-phospho-alpha-D-ribose 1-diphosphate [RHEA:10380]
Step 2 of 2: orotidine-5'-phosphate decarboxylase (EC 4.1.1.23). Genes: pyrF (GGR38_000084, A0A7W6G5Q9)
  orotidine 5'-phosphate + H(+) = UMP + CO2 [RHEA:11596]
